Purine nucleoside salvage in Nocardioides mesophilus

Class: Purine metabolism. Proteins placed by automatic annotation (unreviewed entries).

Member: purine-nucleoside phosphorylase (EC 2.4.2.1). Genes: H9L09_04505 (A0A7G9RDL1)
  a purine 2'-deoxy-D-ribonucleoside + phosphate = a purine nucleobase + 2-deoxy-alpha-D-ribose 1-phosphate [RHEA:36431]
